A KEGG organism pathway
Organism: Pasteurella multocida ATCC 43137 (Prokaryotes > Bacteria > other Gammaproteobacteria > Pasteurella)
Projected from a reference pathway through KEGG orthologs, so not all of it need apply to this organism.

[Reaction sequence 1]
(1) L-Glutamate => N-Acetyl-L-glutamate. Acetyl-CoA + L-Glutamate <=> CoA + N-Acetyl-L-glutamate (R00259, EC 2.3.1.1). Catalysed by amino-acid N-acetyltransferase: argA (DR93_1668).
(2) N-Acetyl-L-glutamate => N-Acetyl-L-glutamate 5-phosphate. ATP + N-Acetyl-L-glutamate <=> ADP + N-Acetyl-L-glutamate 5-phosphate (R02649, EC 2.7.2.8). Catalysed by acetylglutamate kinase: argB (DR93_839).
(3) N-Acetyl-L-glutamate 5-phosphate => N-Acetyl-L-glutamate 5-semialdehyde. N-Acetyl-L-glutamate 5-semialdehyde + Orthophosphate + NADP+ <=> N-Acetyl-L-glutamate 5-phosphate + NADPH + H+ (R03443, EC 1.2.1.38). Catalysed by N-acetyl-gamma-glutamyl-phosphate reductase: argC (DR93_840).
(4) N-Acetyl-L-glutamate 5-semialdehyde => N-Acetylornithine. N-Acetylornithine + 2-Oxoglutarate <=> N-Acetyl-L-glutamate 5-semialdehyde + L-Glutamate (R02283, EC 2.6.1.11). Catalysed by acetylornithine/N-succinyldiaminopimelate aminotransferase: argD (DR93_1118).
(5) N-Acetylornithine => L-Ornithine. N-Acetylornithine + H2O <=> Acetate + L-Ornithine (R00669, EC 3.5.1.16). Catalysed by acetylornithine deacetylase: argE (DR93_841).

[Reaction sequence 2]
(1) Carbamoyl phosphate + L-Ornithine => L-Citrulline. Carbamoyl phosphate + L-Ornithine <=> Orthophosphate + L-Citrulline (R01398, EC 2.1.3.3). Catalysed by ornithine carbamoyltransferase: argF (DR93_1647).
(2) L-Citrulline + L-Aspartate => N-(L-Arginino)succinate. ATP + L-Citrulline + L-Aspartate <=> AMP + Diphosphate + N-(L-Arginino)succinate (R01954, EC 6.3.4.5). Catalysed by argininosuccinate synthase: argG (DR93_1652).
(3) N-(L-Arginino)succinate => L-Arginine + Fumarate. N-(L-Arginino)succinate <=> Fumarate + L-Arginine (R01086, EC 4.3.2.1). Catalysed by argininosuccinate lyase: argH (DR93_838).

[Reaction sequence 3 (genes listed for only part of it)]
(1) Ammonia => L-Glutamine. ATP + L-Glutamate + Ammonia <=> ADP + Orthophosphate + L-Glutamine (R00253, EC 6.3.1.2). Catalysed by glutamine synthetase: glnA (DR93_792).
(2) L-Glutamine => Carbamoyl phosphate. 2 ATP + L-Glutamine + HCO3- + H2O <=> 2 ADP + Orthophosphate + L-Glutamate + Carbamoyl phosphate (R00575, EC 6.3.5.5). Catalysed by carbamoyl-phosphate synthase large subunit: carB (DR93_352); carbamoyl-phosphate synthase small subunit: carA (DR93_349).
(3) Carbamoyl phosphate => L-Citrulline. Reaction R01398 (argF), as in step 1 of reaction sequence 2.
(4) L-Citrulline => N-(L-Arginino)succinate. Reaction R01954 (argG), as in step 2 of reaction sequence 2.
(5) N-(L-Arginino)succinate => L-Arginine. Reaction R01086 (argH), as in step 3 of reaction sequence 2.
(6) L-Arginine => CO2 + Ammonia. Reaction R13308. No gene is listed for this step.

[Further reactions]
- N-Acetyl-L-citrulline => L-Citrulline. N-Acetyl-L-citrulline + H2O <=> Acetate + L-Citrulline (R09107, EC 3.5.1.16). Catalysed by acetylornithine deacetylase: argE.
- L-Glutamate <=> Ammonia. L-Glutamate + NADP+ + H2O <=> 2-Oxoglutarate + Ammonia + NADPH + H+ (R00248, EC 1.4.1.4). Catalysed by glutamate dehydrogenase (NADP+): gdhA (DR93_2036).
- L-Glutamine => Ammonia. L-Glutamine + H2O <=> L-Glutamate + Ammonia (R00256, EC 6.3.5.5). Catalysed by carbamoyl-phosphate synthase large subunit: carB; carbamoyl-phosphate synthase small subunit: carA.
- 2-Oxoglutarate => L-Glutamate. L-Alanine + 2-Oxoglutarate <=> Pyruvate + L-Glutamate (R00258, EC 2.6.1.2). Catalysed by alanine-synthesizing transaminase: DR93_2026.
- 2-Oxoglutarate => L-Glutamate. L-Aspartate + 2-Oxoglutarate <=> Oxaloacetate + L-Glutamate (R00355, EC 2.6.1.1). Catalysed by aspartate aminotransferase: DR93_1451.

[Compounds on the reference map, across all species]
CO2; Ammonia; L-Glutamate; 2-Oxoglutarate; L-Aspartate; L-Arginine; L-Glutamine; L-Ornithine; Urea; Fumarate; Carbamoyl phosphate; HCO3-; L-Citrulline; N-Acetylornithine; N-Acetyl-L-glutamate; Urea-1-carboxylate; N-Acetyl-L-glutamate 5-semialdehyde; N-(L-Arginino)succinate; N-Acetyl-L-glutamate 5-phosphate; N-Acetyl-L-citrulline; LysW-L-glutamate; LysW-L-glutamyl 5-phosphate; LysW-L-glutamate 5-semialdehyde; LysW-L-ornithine

Name of this pathway: Arginine biosynthesis - Pasteurella multocida ATCC 43137
KEGG pathway pmul00220
Class: Metabolism > Amino acid metabolism

[Modules complete in this genome]
- Ornithine biosynthesis, glutamate => ornithine (M00028)
- Arginine biosynthesis, ornithine => arginine (M00844)

[Related pathways]
- Citrate cycle (TCA cycle); Pyrimidine metabolism; Alanine, aspartate and glutamate metabolism; Arginine and proline metabolism; D-Amino acid metabolism; Nitrogen metabolism
